Citrate cycle (TCA cycle) - Streptococcus suis D12 (serotype 9)
KEGG pathway ssk00020
Organism: Streptococcus suis D12 (serotype 9) (Prokaryotes > Bacteria > Bacilli > Streptococcus)
Projected from a reference pathway through KEGG orthologs, so not all of it need apply to this organism.
Class: Metabolism > Carbohydrate metabolism

The citrate cycle (TCA cycle, Krebs cycle) is an important aerobic pathway for the final steps of the oxidation of carbohydrates and fatty acids. The cycle starts with acetyl-CoA, the activated form of acetate, derived from glycolysis and pyruvate oxidation for carbohydrates and from beta oxidation of fatty acids. The two-carbon acetyl group in acetyl-CoA is transferred to the four-carbon compound of oxaloacetate to form the six-carbon compound of citrate. In a series of reactions two carbons in citrate are oxidized to CO2 and the reaction pathway supplies NADH for use in the oxidative phosphorylation and other metabolic processes. The pathway also supplies important precursor metabolites including 2-oxoglutarate. At the end of the cycle the remaining four-carbon part is transformed back to oxaloacetate. According to the genome sequence data, many organisms seem to lack genes for the full cycle, but contain genes for specific segments.

## Citrate cycle, first carbon oxidation, oxaloacetate => 2-oxoglutarate (module M00010, complete in this genome)
Step 1: Oxaloacetate + Acetyl-CoA <=> Citrate. Citrate + CoA <=> Acetyl-CoA + H2O + Oxaloacetate (R00351, EC 2.3.3.5). Catalysed by 2-methylcitrate synthase: SSUD12_0731.
Step 2: Citrate <=> Isocitrate. Citrate <=> cis-Aconitate + H2O (R01325, EC 4.2.1.3). Catalysed by aconitate hydratase A / 2-methylisocitrate dehydratase: acnA (SSUD12_0730). Then: Isocitrate <=> cis-Aconitate + H2O (R01900, EC 4.2.1.3). Catalysed by aconitate hydratase A / 2-methylisocitrate dehydratase: acnA. Alternatively: Citrate <=> Isocitrate (R01324, EC 4.2.1.3). Catalysed by aconitate hydratase A / 2-methylisocitrate dehydratase: acnA.
Step 3: Isocitrate => 2-Oxoglutarate. Isocitrate + NADP+ <=> Oxalosuccinate + NADPH + H+ (R01899, EC 1.1.1.42). Catalysed by isocitrate dehydrogenase: icd (SSUD12_0732). Then: Oxalosuccinate <=> 2-Oxoglutarate + CO2 (R00268, EC 1.1.1.42). Catalysed by isocitrate dehydrogenase: icd. Alternatively: Isocitrate + NADP+ <=> 2-Oxoglutarate + CO2 + NADPH + H+ (R00267, EC 1.1.1.42). Catalysed by isocitrate dehydrogenase: icd.

## Pyruvate oxidation, pyruvate => acetyl-CoA (module M00307, complete in this genome)
Step 1: Pyruvate + Thiamin diphosphate => 2-(alpha-Hydroxyethyl)thiamine diphosphate. Pyruvate + Thiamin diphosphate <=> 2-(alpha-Hydroxyethyl)thiamine diphosphate + CO2 (R00014, EC 1.2.4.1). Catalysed by pyruvate dehydrogenase E1 component subunit alpha: pdhA (SSUD12_1815); pyruvate dehydrogenase E1 component subunit beta: SSUD12_1814.
Step 2: 2-(alpha-Hydroxyethyl)thiamine diphosphate + Enzyme N6-(lipoyl)lysine <=> [Dihydrolipoyllysine-residue acetyltransferase] S-acetyldihydrolipoyllysine + Thiamin diphosphate (R03270, EC 1.2.4.1). Catalysed by pyruvate dehydrogenase E1 component subunit alpha: pdhA; pyruvate dehydrogenase E1 component subunit beta: SSUD12_1814.
Step 3: [Dihydrolipoyllysine-residue acetyltransferase] S-acetyldihydrolipoyllysine <=> Acetyl-CoA + Enzyme N6-(dihydrolipoyl)lysine. Acetyl-CoA + Enzyme N6-(dihydrolipoyl)lysine <=> CoA + [Dihydrolipoyllysine-residue acetyltransferase] S-acetyldihydrolipoyllysine (R02569, EC 2.3.1.12). Catalysed by pyruvate dehydrogenase E2 component (dihydrolipoyllysine-residue acetyltransferase): SSUD12_1813.
Alternative to steps 1-3: Pyruvate => Acetyl-CoA. Pyruvate + CoA + NAD+ <=> Acetyl-CoA + CO2 + NADH + H+ (R00209, EC 1.2.1.104). Catalysed by pyruvate dehydrogenase E1 component subunit alpha: pdhA; pyruvate dehydrogenase E1 component subunit beta: SSUD12_1814; dihydrolipoyl dehydrogenase: SSUD12_1812; pyruvate dehydrogenase E2 component (dihydrolipoyllysine-residue acetyltransferase): SSUD12_1813.
Step 4: Enzyme N6-(dihydrolipoyl)lysine <=> Enzyme N6-(lipoyl)lysine. Enzyme N6-(dihydrolipoyl)lysine + NAD+ <=> Enzyme N6-(lipoyl)lysine + NADH + H+ (R07618, EC 1.8.1.4). Catalysed by dihydrolipoyl dehydrogenase: SSUD12_1812.

## Modules complete in this genome
Citrate cycle, first carbon oxidation, oxaloacetate => 2-oxoglutarate (M00010)
Pyruvate oxidation, pyruvate => acetyl-CoA (M00307)
